Guanine degradation in Pseudomonas reidholzensis

Class: Purine metabolism. Proteins placed by automatic annotation (unreviewed entries).

Sub-pathway: xanthine from guanine
Step 1 of 1: guanine deaminase (EC 3.5.4.3). Genes: guaD (CCOS865_03500, A0A383RXR3)
  guanine + H2O + H(+) = xanthine + NH4(+) [RHEA:14665]
